EMBL GEMs Sulfurimonas autotrophica DSM 16294: Inorganic Ion Transport and Metabolism
Organism: Sulfurimonas autotrophica DSM 16294
31 reactions and 16 genes.
The model file names no subsystems; reactions are grouped by the subsystem or pathway that their identifiers have in BiGG, VMH, KEGG or MetaCyc, so a group may be only a fragment of its pathway.

reaction | equation | compartment | EC | gene rule | PMID
Aerobactin reductase | 2 Aerobactin + Reduced riboflavin -> 2 Aerobactin minus Fe3 + 2 Fe2+ + 2 H+ + Riboflavin | cytosol | - | - | -
Aerobactin secretion (to periplasm) | Aerobactin minus Fe3 [cytosol] + H+ [periplasm] -> H+ [cytosol] + Aerobactin minus Fe3 [periplasm] | several | - | - | -
Iron (Fe+2) transport out via proton antiport (periplasm) | Fe2+ [cytosol] + H+ [periplasm] -> H+ [cytosol] + Fe2+ [periplasm] | several | - | WP_013326694.1 | -
Iron (II) transport via ABC system (periplasm) | ATP [cytosol] + H2O [cytosol] + Fe2+ [periplasm] -> ADP [cytosol] + Fe2+ [cytosol] + H+ [cytosol] + Phosphate [cytosol] | several | - | WP_013326310.1 | -
Calcium (Ca+2) transport out via proton antiport (periplasm) | Calcium [cytosol] + H+ [periplasm] -> H+ [cytosol] + Calcium [periplasm] | several | - | - | -
Calcium / sodium antiporter (1:1) | Calcium [cytosol] + Sodium [periplasm] <-> Sodium [cytosol] + Calcium [periplasm] | several | - | WP_013326945.1 | -
Chloride transport out via proton antiport (2:1) (periplasm) | H+ [cytosol] + 2 Chloride [periplasm] -> 2 Chloride [cytosol] + H+ [periplasm] | several | - | - | -
Cobalt (Co+2) transport out via proton antiport (periplasm) | Co2+ [cytosol] + H+ [periplasm] -> H+ [cytosol] + Co2+ [periplasm] | several | - | WP_013326694.1 | -
Copper transport in via permease (no H+) | Cu2+ [periplasm] -> Cu2+ [cytosol] | several | - | - | -
23dhbsz3  Fe III import | H+ [periplasm] + 2-3-dihydroxybenzoylserine trimer-Fe-III [extracellular space] -> H+ [cytosol] + 2-3-dihydroxybenzoylserine trimer-Fe-III [periplasm] | several | - | - | -
23dhbsz3 Fe III transport via ABC system periplasm | ATP [cytosol] + H2O [cytosol] + 2-3-dihydroxybenzoylserine trimer-Fe-III [periplasm] -> ADP [cytosol] + H+ [cytosol] + Phosphate [cytosol] + 2-3-dihydroxybenzoylserine trimer-Fe-III [cytosol] | several | - | - | -
Fe3dhbzs3 Fe III reduction and offloading | Reduced riboflavin + 2 2-3-dihydroxybenzoylserine trimer-Fe-III -> 2 Fe2+ + 2 H+ + Riboflavin + 2 2-3-dihydroxybenzoylserine trimer | cytosol | - | - | -
23DHBS polymer hydrolase | H2O + 2-3-dihydroxybenzoylserine trimer -> 2,3-dihydroxybenzoylserine + 2-3-dihydroxybenzoylserine dimer | cytosol | - | - | -
23DHBS polymer hydrolase | H2O + 2-3-dihydroxybenzoylserine dimer -> 2 2,3-dihydroxybenzoylserine | cytosol | - | - | -
Enterobactin hydrolase | H2O [cytosol] + Enterochelin [periplasm] -> 2-3-dihydroxybenzoylserine trimer [periplasm] | several | - | - | -
23dhbsz secretion | 2-3-dihydroxybenzoylserine trimer [periplasm] -> 2-3-dihydroxybenzoylserine trimer [extracellular space] | several | - | - | -
Magnesium (Mg+2) ABC transporter (ubtake, periplasm) | ATP [cytosol] + H2O [cytosol] + Magnesium [periplasm] -> ADP [cytosol] + H+ [cytosol] + Magnesium [cytosol] + Phosphate [cytosol] | several | 3.6.3.2 | WP_013325917.1 | -
Manganese (Mn+2) transport out via proton antiport (periplasm) | Mn2+ [cytosol] + H+ [periplasm] -> H+ [cytosol] + Mn2+ [periplasm] | several | - | WP_013326694.1 | -
Molybdate transport via ABC system (periplasm) | ATP [cytosol] + H2O [cytosol] + Molybdate [periplasm] -> ADP [cytosol] + H+ [cytosol] + Molybdate [cytosol] + Phosphate [cytosol] | several | 3.6.3.29 | - | -
Sodium transport out via proton antiport (cytoplasm to periplasm) | Sodium [cytosol] + H+ [periplasm] -> H+ [cytosol] + Sodium [periplasm] | several | - | WP_013327823.1 | -
Ammonia reversible transport (periplasm) | Ammonium [periplasm] <-> Ammonium [cytosol] | several | - | WP_013326474.1 (can also be spontaneous) | -
Nickle (Ni+2) transport out via proton antiport (periplasm) | Nickel [cytosol] + H+ [periplasm] -> H+ [cytosol] + Nickel [periplasm] | several | - | WP_013326694.1 | -
O2 transport via diffusion (periplasm) | O2 [periplasm] <-> O2 [cytosol] | several | - | none (spontaneous) | -
Phosphate reversible transport via symport (periplasm) | H+ [periplasm] + Phosphate [periplasm] <-> H+ [cytosol] + Phosphate [cytosol] | several | - | WP_013326753.1 | -
Phosphate transport via ABC system (uptake, periplasm) | ATP [cytosol] + H2O [cytosol] + Phosphate [periplasm] -> ADP [cytosol] + H+ [cytosol] + 2 Phosphate [cytosol] | several | 3.6.3.27 | WP_013327663.1 and WP_013327664.1 and WP_013327665.1 and WP_013327666.1 | -
Sulfate transport in via proton symport (periplasm to cytoplasm) | H+ [periplasm] + Sulfate [periplasm] -> H+ [cytosol] + Sulfate [cytosol] | several | - | - | -
Zinc (Zn+2) transport out via proton antiport (periplasm) | Zinc [cytosol] + H+ [periplasm] -> H+ [cytosol] + Zinc [periplasm] | several | - | WP_013326694.1 | -
Cadmium (Cd+2) transport out via proton antiport (periplasm) | Cadmium [cytosol] + H+ [periplasm] -> H+ [cytosol] + Cadmium [periplasm] | several | - | WP_013326694.1 | -
Cadmium (+2) transport in via permease (no H+) | Cadmium [periplasm] -> Cadmium [cytosol] | several | - | - | -
Potassium transport in via proton symport (periplasm) | H+ [periplasm] + Potassium [periplasm] -> H+ [cytosol] + Potassium [cytosol] | several | - | WP_013325857.1 or WP_013327231.1 or WP_041675120.1 or (WP_013325857.1 and WP_013325858.1) | -
Potassium transport out via proton antiport (periplasm) | Potassium [cytosol] + H+ [periplasm] -> H+ [cytosol] + Potassium [periplasm] | several | - | WP_041675572.1 | -

Genes: WP_013326945.1, WP_013326694.1, WP_013326310.1, WP_013325857.1, WP_013327231.1, WP_041675120.1, WP_013325858.1, WP_041675572.1, WP_013325917.1, WP_013327823.1, WP_013326474.1, WP_013326753.1, WP_013327663.1, WP_013327664.1, WP_013327665.1, WP_013327666.1